A KEGG organism pathway
Organism: Vagococcus luciliae (Prokaryotes > Bacteria > Bacilli > Vagococcus)
The steps and any description are KEGG's general ones. This genome's genes are matched to them by orthology.

## Reactions
* L-Glutamate => 4-Aminobutanoate. L-Glutamate <=> 4-Aminobutanoate + CO2 (R00261, EC 4.1.1.15). Catalysed by glutamate decarboxylase: gadB (G314FT_19020).
* L-Glutamate <=> Ammonia + 2-Oxoglutarate. L-Glutamate + NADP+ + H2O <=> 2-Oxoglutarate + Ammonia + NADPH + H+ (R00248, EC 1.4.1.4). Catalysed by glutamate dehydrogenase (NADP+): gdh (G314FT_15920).
* L-Glutamate => L-Glutamine. ATP + L-Glutamate + Ammonia <=> ADP + Orthophosphate + L-Glutamine (R00253, EC 6.3.1.2). Catalysed by glutamine synthetase: glnA (G314FT_16650).
* L-Glutamine => Ammonia + L-Glutamate. L-Glutamine + H2O <=> L-Glutamate + Ammonia (R00256, EC 3.5.1.2, 6.3.5.5). Catalysed by glutaminase: glsA (G314FT_11610); carbamoyl-phosphate synthase large subunit: carB (G314FT_14860); carbamoyl-phosphate synthase small subunit: carA (G314FT_14850); phosphoribosylformylglycinamidine synthase subunit PurQ / glutaminase: purQ (G314FT_20160).
* L-Glutamine => Carbamoyl phosphate. 2 ATP + L-Glutamine + HCO3- + H2O <=> 2 ADP + Orthophosphate + L-Glutamate + Carbamoyl phosphate (R00575, EC 6.3.5.5). Catalysed by carbamoyl-phosphate synthase large subunit: carB; carbamoyl-phosphate synthase small subunit: carA.
* L-Glutamine => D-Glucosamine 6-phosphate. L-Glutamine + D-Fructose 6-phosphate <=> L-Glutamate + D-Glucosamine 6-phosphate (R00768, EC 2.6.1.16). Catalysed by glutamine---fructose-6-phosphate transaminase (isomerizing): glmS (G314FT_14690).
* L-Glutamine => 5-Phosphoribosylamine. 5-Phosphoribosylamine + Diphosphate + L-Glutamate <=> L-Glutamine + 5-Phospho-alpha-D-ribose 1-diphosphate + H2O (R01072, EC 2.4.2.14). Catalysed by amidophosphoribosyltransferase: purF (G314FT_20140).
* L-Alanine <=> Pyruvate. L-Alanine + 2-Oxoglutarate <=> Pyruvate + L-Glutamate (R00258, EC 2.6.1.2). Catalysed by alanine-synthesizing transaminase: alaA (G314FT_10920).
* Pyruvate => L-Alanine. L-Alanine + NAD+ + H2O <=> Pyruvate + Ammonia + NADH + H+ (R00396, EC 1.4.1.1). Catalysed by alanine dehydrogenase: ald2 (G314FT_19230).
* L-Aspartate => L-Alanine. L-Aspartate <=> L-Alanine + CO2 (R00397, EC 4.1.1.12). Catalysed by aspartate 4-decarboxylase: asD (G314FT_15060).
* L-Aspartate => L-Asparagine. ATP + L-Aspartate + Ammonia <=> AMP + Diphosphate + L-Asparagine (R00483, EC 6.3.1.1). Catalysed by aspartate--ammonia ligase: asnA (G314FT_01570).
* L-Asparagine => L-Aspartate. L-Asparagine + H2O <=> L-Aspartate + Ammonia (R00485, EC 3.5.1.1). Catalysed by L-asparaginase: ansA (G314FT_13370).
* L-Aspartate <=> D-Aspartate (R00491, EC 5.1.1.13). Catalysed by aspartate racemase: G314FT_11710.
* L-Aspartate <=> L-Asparagine. ATP + L-Aspartate + L-Glutamine + H2O <=> AMP + Diphosphate + L-Asparagine + L-Glutamate (R00578, EC 6.3.5.4). Catalysed by asparagine synthase (glutamine-hydrolysing): asnB (G314FT_11690).
* L-Asparagine => 2-Oxosuccinamate. L-Asparagine + 2-Oxo acid <=> 2-Oxosuccinamate + L-Amino acid (R01346, EC 2.6.1.14). Catalysed by asparagine---oxo-acid transaminase: aspB (G314FT_18590).
* L-Aspartate => N6-(1,2-Dicarboxyethyl)-AMP. GTP + IMP + L-Aspartate <=> GDP + Orthophosphate + N6-(1,2-Dicarboxyethyl)-AMP (R01135, EC 6.3.4.4). Catalysed by adenylosuccinate synthase: purA (G314FT_04940).
* N6-(1,2-Dicarboxyethyl)-AMP => Fumarate. N6-(1,2-Dicarboxyethyl)-AMP <=> Fumarate + AMP (R01083, EC 4.3.2.2). Catalysed by adenylosuccinate lyase: purB (G314FT_20190).
* L-Aspartate => N-Carbamoyl-L-aspartate. Carbamoyl phosphate + L-Aspartate <=> Orthophosphate + N-Carbamoyl-L-aspartate (R01397, EC 2.1.3.2). Catalysed by aspartate carbamoyltransferase catalytic subunit: pyrB (G314FT_14830).
* L-Aspartate => N-(L-Arginino)succinate. ATP + L-Citrulline + L-Aspartate <=> AMP + Diphosphate + N-(L-Arginino)succinate (R01954, EC 6.3.4.5). Catalysed by argininosuccinate synthase: argG (G314FT_18420).
* N-(L-Arginino)succinate => Fumarate. N-(L-Arginino)succinate <=> Fumarate + L-Arginine (R01086, EC 4.3.2.1). Catalysed by argininosuccinate lyase: argH (G314FT_18410).

## Compounds on the reference map, across all species
Ammonia; Pyruvate; L-Glutamate; 2-Oxoglutarate; Oxaloacetate; L-Alanine; Succinate; L-Aspartate; L-Glutamine; Fumarate; L-Asparagine; Citrate; Carbamoyl phosphate; Succinate semialdehyde; 4-Aminobutanoate; D-Glucosamine 6-phosphate; D-Aspartate; N-Carbamoyl-L-aspartate; 2-Oxoglutaramate; N-Acetyl-L-aspartate; 2-Oxosuccinamate; 5-Phosphoribosylamine; N-(L-Arginino)succinate; N6-(1,2-Dicarboxyethyl)-AMP; (S)-1-Pyrroline-5-carboxylate; N-Acetylaspartylglutamate; beta-Citryl-L-glutamate; N-Acetylaspartylglutamylglutamate

The pathway described above: Alanine, aspartate and glutamate metabolism - Vagococcus luciliae
KEGG pathway vlc00250
Class: Metabolism > Amino acid metabolism

## Related pathways
* Glycolysis / Gluconeogenesis; Citrate cycle (TCA cycle); Arginine biosynthesis; Purine metabolism; Pyrimidine metabolism; Glycine, serine and threonine metabolism; Monobactam biosynthesis; Lysine biosynthesis; Arginine and proline metabolism; Histidine metabolism; beta-Alanine metabolism; Cyanoamino acid metabolism; D-Amino acid metabolism; Glutathione metabolism; Amino sugar and nucleotide sugar metabolism; Pyruvate metabolism; Glyoxylate and dicarboxylate metabolism; Butanoate metabolism; Nicotinate and nicotinamide metabolism; Pantothenate and CoA biosynthesis; Porphyrin metabolism; Nitrogen metabolism
